Organism: Desulfoscipio geothermicus DSM 3669. Proteins placed by automatic annotation (unreviewed entries).

Other members. Genes: efp (SAMN05660706_10856, A0A1I6DBI8)

Pathway: polypeptide chain elongation (protein biosynthesis) in Desulfoscipio geothermicus DSM 3669.
